Organism: Enhydra lutris kenyoni. Proteins placed by automatic annotation (unreviewed entries).

Member: Delta(14)-sterol reductase (EC 1.3.1.70). Genes: LOC111150734 (A0A2Y9K2U2)
  4,4-dimethyl-5alpha-cholesta-8,24-dien-3beta-ol + NADP(+) = 4,4-dimethyl-5alpha-cholesta-8,14,24-trien-3beta-ol + NADPH + H(+) [RHEA:18561]
  4,4-dimethyl-8,14-cholestadien-3beta-ol + NADPH + H(+) = 4,4-dimethyl-5alpha-cholest-8-en-3beta-ol + NADP(+) [RHEA:46812]
  5alpha-cholest-8,14-dien-3beta-ol + NADPH + H(+) = 5alpha-cholest-8-en-3beta-ol + NADP(+) [RHEA:46456]
Member: diphosphomevalonate decarboxylase (EC 4.1.1.33). Genes: LOC111152981 (A0A2Y9K1Y9)
  (R)-5-diphosphomevalonate + ATP = isopentenyl diphosphate + ADP + CO2 + phosphate [RHEA:23732]
Member: 7-dehydrocholesterol reductase (EC 1.3.1.21); cholesterol-5,6-oxide hydrolase (EC 3.3.2.11). Genes: LOC111150224 (A0A2Y9JV21)
  cholesterol + NADP(+) = 7-dehydrocholesterol + NADPH + H(+) [RHEA:23984]
  7-dehydrodesmosterol + NADPH + H(+) = desmosterol + NADP(+) [RHEA:46740]
  5,6beta-epoxy-5beta-cholestan-3beta-ol + H2O = 5alpha-cholestane-3beta,5,6beta-triol [RHEA:15113]
  5,6alpha-epoxy-5alpha-cholestan-3beta-ol + H2O = 5alpha-cholestane-3beta,5,6beta-triol [RHEA:11964]
Member: Delta(14)-sterol reductase (EC 1.3.1.70). Genes: LOC111149659 (A0A2Y9JN98)
  5alpha-cholest-8,14-dien-3beta-ol + NADPH + H(+) = 5alpha-cholest-8-en-3beta-ol + NADP(+) [RHEA:46456]
  4,4-dimethyl-5alpha-cholesta-8,24-dien-3beta-ol + NADP(+) = 4,4-dimethyl-5alpha-cholesta-8,14,24-trien-3beta-ol + NADPH + H(+) [RHEA:18561]
  4,4-dimethyl-8,14-cholestadien-3beta-ol + NADPH + H(+) = 4,4-dimethyl-5alpha-cholest-8-en-3beta-ol + NADP(+) [RHEA:46812]
Member: Delta(14)-sterol reductase (EC 1.3.1.70). Genes: LOC111149659 (A0A2Y9JPJ3)
  4,4-dimethyl-8,14-cholestadien-3beta-ol + NADPH + H(+) = 4,4-dimethyl-5alpha-cholest-8-en-3beta-ol + NADP(+) [RHEA:46812]
  4,4-dimethyl-5alpha-cholesta-8,24-dien-3beta-ol + NADP(+) = 4,4-dimethyl-5alpha-cholesta-8,14,24-trien-3beta-ol + NADPH + H(+) [RHEA:18561]
  5alpha-cholest-8,14-dien-3beta-ol + NADPH + H(+) = 5alpha-cholest-8-en-3beta-ol + NADP(+) [RHEA:46456]

Pathway: cholesterol biosynthesis (steroid biosynthesis) in Enhydra lutris kenyoni.
